Lipid metabolism > lipid trafficking > fatty acid export protein (FAX)
Asparagus officinalis, MapMan bin assignment (PLAZA 5.0)

Identifier: 5.8.3
Parent bin: Lipid metabolism > lipid trafficking

Genes assigned to this bin (3):
- evm.TU.AsparagusV1_05.2147.V1.1
- evm.TU.AsparagusV1_07.3768.V1.1
- evm.TU.AsparagusV1_08.3346.V1.1
